Organism: Amylibacter IMCC11727, genome GCF_029854195.1 (Alphaproteobacteria); 21 of 21 orthologous groups of one pathway present.

- RpsA, Ribosomal protein S1 (COG0539): QBD29_RS15715 (WP_280099028.1, 575 aa)
- RpsB, Ribosomal protein S2 (COG0052): QBD29_RS09640 (WP_280097879.1, 252 aa)
- RpsC, Ribosomal protein S3 (COG0092): QBD29_RS03265 (WP_280099891.1, 233 aa)
- RpsD, Ribosomal protein S4 or related protein (COG0522): QBD29_RS14670 (WP_280098830.1, 206 aa)
- RpsE, Ribosomal protein S5 (COG0098): QBD29_RS03365 (WP_280099911.1, 193 aa)
- RpsF, Ribosomal protein S6 (COG0360): QBD29_RS09110 (WP_280097780.1, 117 aa)
- RpsG, Ribosomal protein S7 (COG0049): QBD29_RS03190 (WP_280099876.1, 156 aa)
- RpsH, Ribosomal protein S8 (COG0096): QBD29_RS03350 (WP_280099908.1, 130 aa)
- RpsI, Ribosomal protein S9 (COG0103): QBD29_RS10220 (WP_280097992.1, 167 aa)
- RpsJ, Ribosomal protein S10 (COG0051): QBD29_RS03215 (WP_280099881.1, 104 aa)
- RpsK, Ribosomal protein S11 (COG0100): QBD29_RS03430 (WP_280099924.1, 129 aa)
- RpsL, Ribosomal protein S12 (COG0048): QBD29_RS03185 (WP_280099875.1, 123 aa)
- RpsM, Ribosomal protein S13 (COG0099): QBD29_RS03425 (WP_280099923.1, 122 aa)
- RpsN, Ribosomal protein S14 (COG0199): QBD29_RS03345 (WP_280099907.1, 101 aa)
- RpsO, Ribosomal protein S15P/S13E (COG0184): QBD29_RS15035 (WP_280098900.1, 89 aa)
- RpsP, Ribosomal protein S16 (COG0228): QBD29_RS13905 (WP_280098696.1, 139 aa)
- RpsQ, Ribosomal protein S17 (COG0186): QBD29_RS03325 (WP_280099903.1, 76 aa)
- RpsR, Ribosomal protein S18 (COG0238): QBD29_RS09105 (WP_069299854.1, 75 aa)
- RpsS, Ribosomal protein S19 (COG0185): QBD29_RS03255 (WP_280099889.1, 92 aa)
- RpsT, Ribosomal protein S20 (COG0268): QBD29_RS17295 (WP_280099323.1, 87 aa)
- RpsU, Ribosomal protein S21 (COG0828): QBD29_RS04830 (WP_069298912.1, 68 aa)

Pathway or system: Ribosome 30S subunit.
